Carbohydrate-active enzymes of one genome, by CAZy family (locus or protein name [GenBank protein]).
Glycoside Hydrolases (GH) in 43 proteins; GlycosylTransferases (GT) in 62 proteins; Polysaccharide Lyases (PL) in 5 proteins; Carbohydrate Esterases (CE) in 9 proteins; Carbohydrate-Binding Modules (CBM) in 5 proteins

GH2 (2): ACI513_06440 [XKP97946.1]; ACI513_05180 [XKP97706.1]
GH3 (7): ACI513_05940 [XKP97854.1]; ACI513_20570 (BglX) [XKP96628.1]; ACI513_10765 [XKP94763.1]; ACI513_02390 (BglX) [XKP97161.1]; ACI513_19820 [XKP96480.1]; ACI513_03655 [XKP97410.1]; ACI513_03640 [XKP97407.1]
GH13 (2): ACI513_09730 [XKP98560.1]; ACI513_08430 [XKP98328.1]
GH19 (1): ACI513_08545 [XKP98351.1]
GH20 (1): ACI513_06465 [XKP97951.1]
GH23 (1): ACI513_19605 [XKP96437.1]
GH24 (1): ACI513_20225 [XKP96560.1]
GH25 (2): ACI513_20030 [XKP96521.1]; ACI513_09400 [XKP98500.1]
GH28 (3): ACI513_09955 [XKP98605.1]; ACI513_05185 [XKP97707.1]; ACI513_05085 [XKP97688.1]
GH29 (1): ACI513_19815 [XKP96479.1]
GH30 (1): ACI513_02395 [XKP97162.1]
GH37 (1): ACI513_17045 [XKP95943.1]
GH39 (1): ACI513_18920 [XKP96304.1]
GH43 (1): ACI513_11045 [XKP94819.1]
GH43+CBM91 (1): ACI513_09950 [XKP98604.1]
GH73+CBM50+CBM50 (1): ACI513_08495 [XKP98341.1]
GH92 (3): ACI513_13360 [XKP95267.1]; ACI513_19165 [XKP96350.1]; ACI513_10675 [XKP94745.1]
GH97 (1): ACI513_04925 [XKP97656.1]
GH105 (2): ACI513_09945 [XKP98603.1]; ACI513_05150 [XKP97700.1]
GH106 (1): ACI513_05170 [XKP97704.1]
GH117 (1): ACI513_14805 [XKP95541.1]
GH144 (1): ACI513_20560 [XKP96626.1]
GH171 (1): ACI513_08330 [XKP98308.1]
GHnc (4): ACI513_04120 [XKP97501.1]; ACI513_18955 [XKP96309.1]; ACI513_18950 [XKP96308.1]; ACI513_10900 [XKP94790.1]
GT1 (1): ACI513_10965 [XKP94803.1]
GT2 (23): ACI513_18900 [XKP96300.1]; ACI513_01460 [XKP96976.1]; ACI513_00555 [XKP96799.1]; ACI513_18915 [XKP96303.1]; ACI513_11605 [XKP94925.1]; ACI513_11660 [XKP94936.1]; ACI513_17730 [XKP96079.1]; ACI513_14815 [XKP95543.1]; ACI513_15880 [XKP95737.1]; ACI513_15695 [XKP95700.1]; ACI513_11675 [XKP94939.1]; ACI513_11610 [XKP94926.1]; ACI513_15730 [XKP95707.1]; ACI513_13060 [XKP95208.1]; ACI513_11625 [XKP94929.1]; ACI513_11645 [XKP94933.1]; ACI513_15725 [XKP95706.1]; ACI513_14645 [XKP95509.1]; ACI513_07065 [XKP98070.1]; ACI513_06670 [XKP97992.1]; ACI513_11985 [XKP94998.1]; ACI513_11640 [XKP94932.1]; ACI513_15705 [XKP95702.1]
GT4 (17): ACI513_18840 [XKP96289.1]; ACI513_10770 (BshA) [XKP94764.1]; ACI513_18925 [XKP96305.1]; ACI513_00265 [XKP96742.1]; ACI513_11670 [XKP94938.1]; ACI513_15715 [XKP95704.1]; ACI513_11655 [XKP94935.1]; ACI513_18790 [XKP96280.1]; ACI513_15680 [XKP95697.1]; ACI513_11690 [XKP94942.1]; ACI513_13075 [XKP95210.1]; ACI513_18910 [XKP96302.1]; ACI513_15685 [XKP95698.1]; ACI513_14270 [XKP95437.1]; ACI513_01895 [XKP97063.1]; ACI513_11680 [XKP94940.1]; ACI513_18795 [XKP96281.1]
GT5 (2): ACI513_00520 [XKP96792.1]; ACI513_08835 (fragment) [XKP98408.1]
GT11 (1): ACI513_11615 (fragment) [XKP94927.1]
GT19 (1): ACI513_16025 (LpxB) [XKP95764.1]
GT28 (1): ACI513_13645 (MurG) [XKP95319.1]
GT30 (1): ACI513_15870 [XKP95735.1]
GT32 (1): ACI513_01900 [XKP97064.1]
GT35 (1): ACI513_08915 (GlgP) [XKP98421.1]
GT51 (2): ACI513_20415 (MtgA) [XKP96597.1]; ACI513_12535 [XKP95106.1]
GT119 (2): ACI513_12435 (RodA) [XKP95086.1]; ACI513_13640 [XKP98742.1]
GT122 (2): ACI513_18905 [XKP96301.1]; ACI513_14785 [XKP95537.1]
GTnc (6): ACI513_11620 [XKP94928.1]; ACI513_11630 [XKP94930.1]; ACI513_11685 [XKP94941.1]; ACI513_08250 [XKP98295.1]; ACI513_18805 [XKP96283.1]; ACI513_11585 [XKP94921.1]
GTnc+GTnc (1): ACI513_15690 [XKP95699.1]
PL1 (3): ACI513_20635 [XKP96640.1]; ACI513_09990 [XKP98612.1]; ACI513_09935 [XKP98601.1]
PL10 (1): ACI513_09995 (PelA) [XKP98613.1]
PL11 (1): ACI513_05160 [XKP97702.1]
CE4 (1): ACI513_14670 [XKP95514.1]
CE8 (2): ACI513_09965 [XKP98607.1]; ACI513_09930 [XKP98600.1]
CE11 (1): ACI513_18995 [XKP96317.1]
CE12 (3): ACI513_05155 [XKP97701.1]; ACI513_09970 [XKP98608.1]; ACI513_05175 [XKP97705.1]
CE14 (1): ACI513_15925 (Bshb1) [XKP95745.1]
CEnc (1): ACI513_04675 [XKP97608.1]
CBM48+GH13 (1): ACI513_00515 (GlgB) [XKP98710.1]
CBM50+CBM50+CBM50 (1): ACI513_11520 [XKP94909.1]
CBMnc+CBMnc+GH77 (1): ACI513_10835 [XKP94777.1]

This is Chryseobacterium sp. M5.